# Starch and sucrose metabolism - Sedimenticola thiotaurini
KEGG pathway seds00500
Organism: Sedimenticola thiotaurini (Prokaryotes > Bacteria > other Gammaproteobacteria > Sedimenticola)
The steps and any description are KEGG's general ones. This genome's genes are matched to them by orthology.
Class: Metabolism > Carbohydrate metabolism

[Reactions]
ADP-glucose => Amylose. ADP-glucose + Amylose <=> ADP + Amylose (R02421, EC 2.4.1.21). Catalysed by starch synthase: AAY24_02360.
D-Glucose 1-phosphate <=> D-Glucose 6-phosphate (R08639, EC 5.4.2.2). Catalysed by phosphomannomutase / phosphoglucomutase: AAY24_11785.
